One subsystem of EMBL GEMs Thermoactinospora rubra YIM 77501, a genome-scale metabolic model of Thermoactinospora rubra YIM 77501: 20 reactions and 16 genes.
The model file names no subsystems; reactions are grouped by the subsystem or pathway that their identifiers have in BiGG, VMH, KEGG or MetaCyc, so a group may be only a fragment of its pathway.

reaction | equation | compartment | EC | gene rule | PMID
Homoserine O trans acetylase | Acetyl-CoA + L-Homoserine <=> CoA + O Acetyl L homoserine | cytosol | 2.3.1.31 | - | -
O acetylhomoserine  thiol  lyase | Hydrogen sulfide + O Acetyl L homoserine => Acetate + H+ + L-Homocysteine | cytosol | 2.5.1.49 | WP_084962322.1 | -
Adenosylhomocysteinase | S-Adenosyl-L-homocysteine + H2O <=> Adenosine + L-Homocysteine | cytosol | 3.3.1.1 | WP_084962164.1 or WP_084962279.1 | -
Cystathionine beta synthase | L-Homocysteine + L-Serine => L-Cystathionine + H2O | cytosol | 4.2.1.22 | WP_084957587.1 | -
Cystathionine g lyase | L-Cystathionine + H2O => 2-Oxobutanoate + L-Cysteine + Ammonium | cytosol | 4.4.1.1 | WP_084962322.1 | -
Metb1 | L-Cysteine + O Acetyl L homoserine => Acetate + L-Cystathionine + H+ | cytosol | 2.5.1.48 | WP_084960362.1 or WP_084962322.1 | -
Cystathionine b-lyase | L-Cystathionine + H2O => L-Homocysteine + Ammonium + Pyruvate | cytosol | 4.4.1.8 | WP_084962322.1 or WP_084963373.1 | -
Homocysteine S-methyltransferase | S-Adenosyl-L-methionine + L-Homocysteine => S-Adenosyl-L-homocysteine + H+ + L-Methionine | cytosol | 2.1.1.10 | WP_084956027.1 or WP_084956859.1 | -
Cytosine 5 methyltransferase | S-Adenosyl-L-methionine + Cytosine <=> S-Adenosyl-L-homocysteine + H+ + 5-Methylcytosine | cytosol | 2.1.1.37 | - | -
Methionine adenosyltransferase | ATP + H2O + L-Methionine => S-Adenosyl-L-methionine + Phosphate + Diphosphate | cytosol | 2.5.1.6 | WP_084956723.1 | -
Methionine g lyase | H2O + L-Methionine => 2-Oxobutanoate + Ammonium + Methanethiol | cytosol | 4.4.1.11 | WP_084962322.1 | -
Methionine oxidation (spontaneous) | Hydrogen peroxide + L-Methionine => H2O + L-Methionine Sulfoxide | cytosol | - | none (spontaneous) | -
L-methionine-S-oxide reductase | L-Methionine Sulfoxide + Reduced thioredoxin => H2O + L-Methionine + Oxidized thioredoxin | cytosol | 1.8.4.14 | (WP_084955360.1 and WP_084956142.1) or (WP_084956142.1 and WP_084958752.1) or (WP_084956142.1 and WP_084965492.1) | -
Methionine oxidation 2 (spontaneous) | Hydrogen peroxide + L-Methionine => H2O + L-methionine-R-sulfoxide | cytosol | - | none (spontaneous) | -
L-methionine-R-sulfoxide reductase | L-methionine-R-sulfoxide + Reduced thioredoxin => H2O + L-Methionine + Oxidized thioredoxin | cytosol | 1.8.4.14 | WP_084957822.1 | -
Methionine synthase | 5-Methyltetrahydrofolate + L-Homocysteine => H+ + L-Methionine + 5,6,7,8-Tetrahydrofolate | cytosol | 2.1.1.13 | WP_084958019.1 or WP_084958319.1 | -
O-succinylhomoserine lyase (L-cysteine) | L-Cysteine + O-Succinyl-L-homoserine => L-Cystathionine + H+ + Succinate | cytosol | 2.5.1.48 | WP_084960362.1 or WP_084962322.1 | -
Homoserine O-succinyltransferase | L-Homoserine + Succinyl-CoA => CoA + O-Succinyl-L-homoserine | cytosol | 2.3.1.46 | - | -
O-succinylhomoserine lyase (H2S) | Hydrogen sulfide + O-Succinyl-L-homoserine => H+ + L-Homocysteine + Succinate | cytosol | 2.5.1.48 | WP_084960362.1 or WP_084962322.1 | -
O succinylhomoserine lyase  elimination   reversible | H2O + O-Succinyl-L-homoserine => 2-Oxobutanoate + H+ + Ammonium + Succinate | cytosol | 4.2.99.9 | WP_084960362.1 or WP_084962322.1 | -

Genes: WP_084962164.1, WP_084962279.1, WP_084962322.1, WP_084963373.1, WP_084957587.1, WP_084956027.1, WP_084956859.1, WP_084956723.1, WP_084960362.1, WP_084958019.1, WP_084958319.1, WP_084955360.1, WP_084956142.1, WP_084958752.1, WP_084965492.1, WP_084957822.1

Subsystem: Methionine Metabolism